EMBL GEMs Streptosporangium roseum DSM 43021: genome-scale metabolic model of Streptosporangium roseum DSM 43021
Built automatically with CarveMe from the RefSeq genome (Machado et al. 2018, PMID 30192979).

The model has 1891 reactions, 1300 metabolites and 1226 genes. Metabolites by compartment: cytosol 873, periplasm 214, extracellular space 213.
The model file names no subsystems; reactions are grouped by the subsystem or pathway that their identifiers have in BiGG, VMH, KEGG or MetaCyc, so a group may be only a fragment of its pathway.

Subsystems (reactions, genes):
- Exchange and demand reactions: 214, 0
- Transport, Inner Membrane: 145, 122
- Cofactor and Prosthetic Group Biosynthesis: 131, 129
- Cell Envelope Biosynthesis: 116, 58
- Nucleotide Salvage Pathway: 109, 75
- Alternate Carbon Metabolism: 107, 128
- Transport: 106, 127
- Glycerophospholipid metabolism: 96, 23
- Transport, Outer Membrane Porin: 95, 5
- Membrane Lipid Metabolism: 51, 38
- Transport, extracellular: 36, 33
- Inorganic Ion Transport and Metabolism: 34, 28
- Arginine and proline metabolism: 32, 42
- Murein Recycling: 26, 24
- Reactions with no subsystem: 26, 19
- Purine and Pyrimidine Biosynthesis: 22, 30
- Methionine Metabolism: 22, 20
- Valine, leucine, and isoleucine metabolism: 21, 21
- Glycolysis / Gluconeogenesis: 21, 38
- Tyrosine, Tryptophan, and Phenylalanine Metabolism: 20, 31
- Oxidative Phosphorylation: 20, 38
- Transport, Outer Membrane: 17, 3
- Histidine metabolism: 16, 20
- Folate Metabolism: 15, 17
- Amino acids and related molecules: 13, 9
- Threonine and Lysine Metabolism: 13, 25
- Membrane Metabolism: 12, 3
- Pentose phosphate pathway: 12, 13
- Carbohydrates and related molecules: 11, 8
- Murein Biosynthesis: 11, 7
- Nitrogen metabolism: 11, 14
- Pyruvate metabolism: 10, 12
- Cysteine Metabolism: 10, 19
- Aromatic Compounds Degradation, B Ketoadipate pathway: 9, 11
- Glycine and Serine Metabolism: 9, 17
- Citric Acid Cycle: 8, 13
- Alanine and Aspartate Metabolism: 8, 12
- Anaplerotic Reactions: 8, 9
- Aromatic Compound degradation: 7, 7
- Vitamins and Cofactor Biosynthesis: 7, 5
- Phosphate and sulfur: 7, 1
- Central Metabolism: 7, 12
- Glutamate metabolism: 7, 15
- Tyrosine metabolism: 6, 6
- Nucleotides and nucleic acids: 6, 5
- 4 hydroxyphenylacetate catabolism: 6, 5
- Lipids: 6, 6
- Lysine metabolism: 6, 6
- Fatty Acid Metabolism: 6, 2
- Fatty acid activation: 6, 6
- Aromatic Compounds Degradation, Toluene Pathway: 5, 3
- TCA cycle: 5, 6
- Polyprenyl Metabolism: 5, 2
- Valine, leucine and isoleucine degradation: 5, 4
- Glucan Metabolism: 5, 4
- Sulfur metabolism: 4, 4
- Methylglyoxal Metabolism: 4, 13
- Other Amino Acid Metabolism: 4, 5
- Putative Transporters: 4, 3
- Fructose and mannose metabolism: 4, 6
- Glycine, serine, alanine, and threonine metabolism: 4, 5
- NAD Metabolism: 4, 3
- Xylan Metabolism: 4, 3
- Aromatic Acid Breakdown: 3, 3
- Fatty Acid Degradation: 3, 8
- Propanoate metabolism: 3, 11
- Butanoate metabolism: 3, 4
- Nucleotide Metabolism: 3, 4
- Amino Acid Metabolism: 3, 5
- Redox Metabolism: 3, 5
- Glycine, serine and threonine metabolism: 3, 4
- Membrane bioenergetics: 3, 4
- Galactose metabolism: 3, 1
- Glyoxylate and dicarboxylate metabolism: 3, 7
- Fatty acid synthesis: 3, 2
- Mannan Metabolism: 3, 1
- Pentose and glucuronate interconversions: 3, 4
- Glycolysis: 2, 2
- Nucleotides: 2, 3
- Purine synthesis: 2, 1
- Glycerolipid metabolism: 2, 4
- Alternate Carbon and Nitrogen source, Amines and Polyamines Metabolism: 2, 3
- Starch and sucrose metabolism: 2, 3
- Riboflavin metabolism: 2, 2
- Respiratory chain: 2, 2
- Glyoxylate Metabolism: 2, 2
- Channel-type facilitator: 2, 6
- Laminarine Metabolism: 2, 3
- Sugar Metabolism: 2, 2
- Biomass and maintenance functions: 2, 3
- Gluconeogenesis: 2, 3
- Respiration: 2, 2
- Cofactor Metabolism: 2, 2
- Ubiquinone and other terpenoid-quinone biosynthesis: 1, 1
- Benzoate degradation: 1, 2
- Urea cycle and metabolism of amino groups: 1, 1
- Aminosugars metabolism: 1, 1
- Carbohydrate Metabolism: 1, 0
- Transport of unknown mechanism: 1, 0
- Coenzymes and prosthetic groups: 1, 0
- IMP Biosynthesis: 1, 3
- Ubiquinone Biosynthesis: 1, 1
- ATP-driven transport: 1, 3
- Urea cycle/amino group metabolism: 1, 1
- Pyrimidine metabolism: 1, 1
- Folate biosynthesis: 1, 0
- UTP/CTP de novo Synthesis: 1, 1
- Cellulose Metabolism: 1, 1
- Methane metabolism: 1, 2
- Wood Ljungadhl Pathway: 1, 1
- Photosynthesis: 1, 0
- One carbon pool by folate: 1, 1
- Calvin cycle/Pentose phosphate pathway: 1, 1
- Glutathione metabolism: 1, 1
- Terpenoid backbone biosynthesis: 1, 2
- Fatty acid elongation: 1, 2
- Inositol phosphate metabolism: 1, 1
- 1 2 Propanediol Catabolism: 1, 1
- Inositol Metabolism: 1, 1
- Nicotinate and nicotinamide metabolism: 1, 1
- Purine metabolism: 1, 1
- Other: 1, 0
- Nitrite metabolism: 1, 1
- Photorespiration/Glyoxylate Degredation: 1, 1
- CoA Biosynthesis: 1, 1
- Vitamin B6 metabolism: 1, 1
- Pyridoxine Metabolism: 1, 1
- Alternate Carbon source: 1, 0
- Secondary transporters: 1, 1
- Oxidoreduction of electron transfer metabolites: 1, 1
- Cofactor and Prosthetic Group Metabolism: 1, 4
- Thiamine metabolism: 1, 2
- Tryptophan metabolism: 1, 4

Biomass reaction Biomass reaction: 0.000215957 10-Formyltetrahydrofolate + 0.497466 L-Alanine + 0.000215957 S-Adenosyl-L-methionine + 0.286451 L-Arginine + 0.233442 L-Asparagine + 0.233442 L-Aspartate + 52.4155 ATP + 0.00504062 Calcium + 0.00504062 Chloride + 0.000557809 Coenzyme A + 9.68419e-05 Co2+ + 0.129292 CTP + 0.000686609 Cu2+ + 0.0886878 L-Cysteine + 0.0253397 DATP + 0.0261638 DCTP + 0.0261638 DGTP + 0.0253397 DTTP + 0.000215957 Flavin adenine dinucleotide oxidized + 0.00650293 Fe2+ + 0.00756142 Fe3+ + 0.254849 L-Glutamine + 0.254849 L-Glutamate + 0.59329 Glycine + 0.208303 GTP + 47.0666 H2O + 0.0917461 L-Histidine + 0.281354 L-Isoleucine + 0.189029 Potassium + 0.436303 L-Leucine + 0.332324 L-Lysine + 0.148832 L-Methionine + 0.00840103 Magnesium + 0.000215957 5,10-Methylenetetrahydrofolate + 0.000669178 Mn2+ + 9.68419e-05 Menaquinol 8 + 0.00177318 Nicotinamide adenine dinucleotide + 0.000432883 Nicotinamide adenine dinucleotide phosphate + 0.179414 L-Phenylalanine + 0.214074 L-Proline + 0.000215957 Pyridoxal 5'-phosphate + 0.000215957 Riboflavin + 0.208977 L-Serine + 0.004201 Sulfate + 0.000215957 5,6,7,8-Tetrahydrofolate + 0.000215957 Thiamine diphosphate + 0.245675 L-Threonine + 0.0550478 L-Tryptophan + 0.133541 L-Tyrosine + 0.0968419 Undecaprenyl-diphospho-N-acetylmuramoyl-(N-acetylglucosamine)-L-ala-D-glu-meso-2,6-diaminopimeloyl-D-ala-D-ala + 0.139553 UTP + 0.409798 L-Valine + 0.000330231 Zinc => 52.2462 ADP + 52.2462 H+ + 52.242 Phosphate + 0.749462 Diphosphate